AGORA2 Murimonas intestini DSM 26524: Urea cycle
Organism: Murimonas intestini DSM 26524
6 reactions and 5 genes.
Reactions are grouped by the subsystem they have in other AGORA2 strains.

1. N-acetylglutamate synthase (ACGS), EC 2.3.1.1
   Acetyl-CoA + L-glutamate => N-acetyl-L-glutamate(2-) + Coenzyme A + proton  (cytoplasm)
   Genes: C7383_RS08335

2. Acetylornithine deacetylase, reversible (ACODAr), EC 3.5.1.14, 3.5.1.16
   N(2)-acetyl-L-ornithine + Water <=> Acetate + Ornithine  (cytoplasm)
   Genes: C7383_RS19385

3. ornithine carbamoyltransferase (OCBT), EC 2.1.3.3
   Carbamoyl phosphate + Ornithine <=> L-citrulline + proton + hydrogenphosphate  (cytoplasm)
   Genes: C7383_RS19020

4. N-acetyl-g-glutamyl-phosphate reductase (AGPR), EC 1.2.1.38
   2-acetamido-5-oxopentanoate + Nicotinamide adenine dinucleotide phosphate + hydrogenphosphate <=> N-acetyl-L-gamma-glutamyl phosphate(3-) + proton + Nicotinamide adenine dinucleotide phosphate - reduced  (cytoplasm)
   Genes: C7383_RS08330

5. L-Glutamate 5-Semialdehyde Dehydratase (Spontaneous) (G5SADs)
   L-Glutamate 5-semialdehyde => 1-Pyrroline-5-carboxylate + Water + proton  (cytoplasm)

6. Spermidine Synthase (SPMS), EC 2.5.1.16
   S-Adenosylmethioninamine + Putrescine => 5-Methylthioadenosine + proton + Spermidine  (cytoplasm)
   Genes: C7383_RS11985

Genes: C7383_RS08335, C7383_RS19385, C7383_RS08330, C7383_RS19020, C7383_RS11985